Organism: Syphacia muris. Proteins placed by automatic annotation (unreviewed entries).

Member: thymidylate synthase (EC 2.1.1.45). Genes: A0A0N5AKV1
  dUMP + (6R)-5,10-methylene-5,6,7,8-tetrahydrofolate = 7,8-dihydrofolate + dTMP [RHEA:12104]

Pathway: dTTP biosynthesis (pyrimidine metabolism) in Syphacia muris.
